Enho
Organism: Mus musculus (translated from human by orthology)
Evidence: text mining, prediction, high-throughput screens or automatic expansion of pathway diagrams; not curated as such by hand
Identifier: Q8K1D8
Protein name: Adropin

Text-mined or predicted regulation:
- Transcription factors without a cited paper, each regulates transcription of Enho: E2f4, Fos, Tfap2c [PAZAR, DoRothEA confidence D]